MapMan bin: RNA biosynthesis > RNA polymerase II-dependent transcription > transcription co-activation > MEDIATOR complex > other components > component MED34
Species: Lolium perenne
Database: MapMan bin assignment (PLAZA 5.0)
Identifier: 15.3.4.4.5.3
Parent bin: RNA biosynthesis > RNA polymerase II-dependent transcription > transcription co-activation > MEDIATOR complex > other components

Genes assigned to this bin (1):
- V3.Lp_chr4_0G13356
